# Protein biosynthesis > ribosome biogenesis > rRNA biosynthesis > ITS2 rRNA removal

Organism: Brassica rapa
Source: MapMan bin assignment (PLAZA 5.0)

Protein biosynthesis > ribosome biogenesis > rRNA biosynthesis > ITS2 rRNA removal > pre-rRNA cleavage factor (LAS1) (1):
BraA03t09884Z

Protein biosynthesis > ribosome biogenesis > rRNA biosynthesis > ITS2 rRNA removal > rRNA processing factor (APUM24) (1):
- BraA05t22104Z

Identifier: 17.1.1.9
Parent bin: Protein biosynthesis > ribosome biogenesis > rRNA biosynthesis
Child terms with annotated genes: Protein biosynthesis > ribosome biogenesis > rRNA biosynthesis > ITS2 rRNA removal > pre-rRNA cleavage factor (LAS1) (1); Protein biosynthesis > ribosome biogenesis > rRNA biosynthesis > ITS2 rRNA removal > rRNA processing factor (APUM24) (1)
